# Limonene and pinene degradation - Desulfovibrio fairfieldensis
KEGG pathway dfi00903
Organism: Desulfovibrio fairfieldensis (Prokaryotes > Bacteria > Thermodesulfobacteriota > Desulfovibrio)
The steps and any description are KEGG's general ones. This genome's genes are matched to them by orthology.
Class: Metabolism > Metabolism of terpenoids and polyketides

## Reactions
* (3S,6R)-6-Isopropenyl-3-methyl-2-oxo-oxepanone => (5R)-6-Hydroxy-5-isopropenyl-2-methylhexanoate. (3S,6R)-6-Isopropenyl-3-methyl-2-oxo-oxepanone + H2O <=> (5R)-6-Hydroxy-5-isopropenyl-2-methylhexanoate (R06391, EC 3.1.1.83). Catalysed by epsilon-lactone hydrolase: AXF13_11220.
* (4R,7R)-4-Isopropenyl-7-methyl-2-oxo-oxepanone => (3R)-6-Hydroxy-3-isopropenyl-heptanoate. (4R,7R)-4-Isopropenyl-7-methyl-2-oxo-oxepanone + H2O <=> (3R)-6-Hydroxy-3-isopropenyl-heptanoate (R06390, EC 3.1.1.83). Catalysed by epsilon-lactone hydrolase: AXF13_11220.
* (3S,6S)-6-Isopropenyl-3-methyl-2-oxo-oxepanone => (5S)-6-Hydroxy-5-isopropenyl-2-methylhexanoate. (3S,6S)-6-Isopropenyl-3-methyl-2-oxo-oxepanone + H2O <=> (5S)-6-Hydroxy-5-isopropenyl-2-methylhexanoate (R06393, EC 3.1.1.83). Catalysed by epsilon-lactone hydrolase: AXF13_11220.
* (4S,7R)-4-Isopropenyl-7-methyl-2-oxo-oxepanone => (3S)-6-Hydroxy-3-isopropenyl-heptanoate. (4S,7R)-4-Isopropenyl-7-methyl-2-oxo-oxepanone + H2O <=> (3S)-6-Hydroxy-3-isopropenyl-heptanoate (R06392, EC 3.1.1.83). Catalysed by epsilon-lactone hydrolase: AXF13_11220.
